One subsystem of KBase model GCF_001507665.1, a genome-scale metabolic model of Deinococcus actinosclerus: 4 reactions and 4 genes.
The model file names no subsystems; reactions are grouped by the subsystem or pathway that their identifiers have in BiGG, VMH, KEGG or MetaCyc, so a group may be only a fragment of its pathway.

1. N2-acetyl-L-aminoadipate kinase, EC 2.7.2.-
   ATP + N2-Acetyl-L-aminoadipate ⇌ ADP + N2-Acetyl-L-aminoadipyl-delta-phosphate  (cytosol)
   Genes: AUC44_RS08520
   KEGG R06842

2. rxn04658, EC 1.2.1.-
   NADPH + H+ + N2-Acetyl-L-aminoadipyl-delta-phosphate → NADP + Phosphate + N2-Acetyl-L-aminoadipate semialdehyde  (cytosol)
   Genes: AUC44_RS08850
   KEGG R06843

3. rxn04659, EC 2.6.1.-
   L-Glutamate + N2-Acetyl-L-aminoadipate semialdehyde ⇌ 2-Oxoglutarate + N2-Acetyl-L-lysine  (cytosol)
   Genes: AUC44_RS08595
   KEGG R06844

4. rxn04660, EC 3.5.1.-
   H2O + N2-Acetyl-L-lysine ⇌ Acetate + L-Lysine  (cytosol)
   Genes: AUC44_RS13615
   KEGG R06845

Subsystem: L-lysine biosynthesis V